Organism: Tamlana carrageenivorans UJ94, genome GCF_002893765.1 (Bacteroidota); 6 of 6 orthologous groups of one pathway present.

- GdhA, Glutamate dehydrogenase (COG0334; EC 1.4.1.2;EC 1.4.1.4): C1A40_RS07855 (WP_102995431.1, 447 aa)
  L-glutamate + NAD(+) + H2O = 2-oxoglutarate + NH4(+) + NADH + H(+); L-glutamate + NADP(+) + H2O = 2-oxoglutarate + NH4(+) + NADPH + H(+)
- GlnA, Glutamine synthetase (COG0174; EC 6.3.1.2): C1A40_RS16465 (WP_102996847.1, 340 aa)
  L-glutamate + NH4(+) + ATP = L-glutamine + ADP + phosphate + H(+)
- GltB1, Glutamate synthase domain 1 (COG0067; EC 1.4.1.13): C1A40_RS04545 (WP_241910482.1, 1504 aa)
  2 L-glutamate + NADP(+) = L-glutamine + 2-oxoglutarate + NADPH + H(+)
- GltB2, Glutamate synthase domain 2 (COG0069; EC 1.4.1.13): C1A40_RS04545 (WP_241910482.1, 1504 aa), C1A40_RS14715 (WP_102996551.1, 519 aa)
  2 L-glutamate + NADP(+) = L-glutamine + 2-oxoglutarate + NADPH + H(+)
- GltB3, Glutamate synthase domain 3 (COG0070; EC 1.4.1.13): C1A40_RS04545 (WP_241910482.1, 1504 aa)
  2 L-glutamate + NADP(+) = L-glutamine + 2-oxoglutarate + NADPH + H(+)
- GltD, NADPH-dependent glutamate synthase small chain (COG0493; EC 1.4.1.13): C1A40_RS04550 (WP_067144983.1, 487 aa)
  2 L-glutamate + NADP(+) = L-glutamine + 2-oxoglutarate + NADPH + H(+)

Pathway or system: Glutamine biosynthesis.
